Target: Nampt
Organism: Rattus norvegicus (translated from human by orthology)
Identifier: A0A8I6GMC5

Regulation collected from pathway and interaction resources:
1. Myc (Myc proto-oncogene protein) activates Nampt [SPIKE; PMID 17093053]
2. Signalling regulators without a cited paper, each acts on Nampt: Igf1r, Insr [PhosphoPoint]
3. A6HC66 induces transcription of Nampt [ARACNe-GTEx, ExTRI, GEREDB, TFe, DoRothEA confidence A; PMID 16828081, 16970912, 18669596]
4. Rela induces transcription of Nampt [ExTRI, TRRUST, DoRothEA confidence D; PMID 16701870, 22186408]
5. Clock induces transcription of Nampt [TRRUST, DoRothEA confidence D; PMID 19299583]
6. Jun (Transcription factor Jun) induces transcription of Nampt [TRRUST, DoRothEA confidence D; PMID 16701870]
7. Nfkb1 induces transcription of Nampt [TRRUST, DoRothEA confidence D; PMID 16701870]
8. Ppara (Peroxisome proliferator-activated receptor alpha) induces transcription of Nampt [ExTRI, NTNU.Curated; PMID 24930994]
9. Ppard induces transcription of Nampt [ExTRI, NTNU.Curated; PMID 24930994]
10. Binding partners, no direction known: A0A8I5ZUC1 [Lit-BM-17, SPIKE; PMID 18486613]; A0A8I6GKZ2 [Lit-BM-17, SPIKE; PMID 18486613]; D4ADM5 [Lit-BM-17, SPIKE; PMID 18486613]; Ftl1 [Lit-BM-17, SPIKE; PMID 18486613]; Ftl1-ps14 [Lit-BM-17, SPIKE; PMID 18486613]; Ftl1l1 [Lit-BM-17, SPIKE; PMID 18486613]; Ftl1l2 [Lit-BM-17, SPIKE; PMID 18486613]; Ftl1l7 [Lit-BM-17, SPIKE; PMID 18486613]; Ifitm1 [Lit-BM-17, SPIKE; PMID 18486613]; Mt-nd1 [Lit-BM-17, SPIKE; PMID 18486613]; Nampt [DIP, HINT, IntAct, Lit-BM-17; PMID 16783377, 19666527, 19819904, 23617784, 23668988, 23899614, 24021463, 24279990, 24433859, 24797455, 25285661, 25556090, 27541271, 28468779, 28610984, 29287958, 29402884, 31749905, 35459935, 35658441, 36746631, 37771778]; ifitm3 [Lit-BM-17, SPIKE; PMID 18486613]